# Cellular respiration > oxidative phosphorylation > ATP synthase complex > peripheral MF1 subcomplex > subunit beta

Organism: Eucalyptus grandis
Source: MapMan bin assignment (PLAZA 5.0)

Genes assigned to this bin (2):
- LOC104433177 (ATP synthase subunit beta, mitochondrial)
- LOC104453745 (ATP synthase subunit beta, mitochondrial)

Identifier: 2.4.6.2.2
Parent bin: Cellular respiration > oxidative phosphorylation > ATP synthase complex > peripheral MF1 subcomplex
